Organism: Actinobacillus lignieresii. Proteins placed by automatic annotation (unreviewed entries).

Sub-pathway: S-adenosyl-L-methionine from L-methionine
Step 1 of 1: methionine adenosyltransferase (EC 2.5.1.6). Genes: metK (NCTC4191_01185, A0A380TZB4)
  L-methionine + ATP + H2O = S-adenosyl-L-methionine + phosphate + diphosphate [RHEA:21080]

Pathway: S-adenosyl-L-methionine biosynthesis (amino-acid biosynthesis) in Actinobacillus lignieresii.
